Organism: Rattus norvegicus
EC: 2.7.1.40
Copies in the complex: 4

Function:
Plays a key role in glycolysis.

Reactions catalysed:
Adenosine triphosphate + Pyruvic acid <=> Adenosine diphosphate + Phosphoenolpyruvic acid

Enzyme or complex: Pyruvate kinase PKLR (Pklr, UniProt Q64618)